Pathway: Nitrogen metabolism - Metabacillus rhizosphaerae
KEGG pathway mrl00910
Organism: Metabacillus rhizosphaerae (Prokaryotes > Bacteria > Bacilli > Metabacillus)
Genes are placed on KEGG's reference pathway by orthology. The organism may not use every step.
Class: Metabolism > Energy metabolism

[Assimilatory nitrate reduction, nitrate => ammonia (module M00531, complete in this genome)]
Step 1: Nitrate <=> Nitrite. Nitrite + Acceptor + H2O <=> Nitrate + Reduced acceptor (R00798, EC 1.7.99.-). Catalysed by assimilatory nitrate reductase catalytic subunit: WCV66_04165, fdhF (WCV66_14900).
Step 2: Nitrite => Ammonia. Ammonia + 3 NAD+ + 2 H2O <=> Nitrite + 3 NADH + 3 H+ (R00787, EC 1.7.1.4). Catalysed by nitrite reductase [NAD(P)H] small subunit: nirD (WCV66_04175); nitrite reductase [NAD(P)H] large subunit: nirB (WCV66_04160), nirB (WCV66_04170). Alternatively: Ammonia + 3 NADP+ + 2 H2O <=> Nitrite + 3 NADPH + 3 H+ (R00789, EC 1.7.1.4). Catalysed by nitrite reductase [NAD(P)H] small subunit: nirD; nitrite reductase [NAD(P)H] large subunit: nirB.

[Further reactions]
Ammonia => L-Glutamine. ATP + L-Glutamate + Ammonia <=> ADP + Orthophosphate + L-Glutamine (R00253, EC 6.3.1.2). Catalysed by glutamine synthetase: glnA (WCV66_18645), glnA (WCV66_19230).
L-Glutamate <=> Ammonia. L-Glutamate + NAD+ + H2O <=> 2-Oxoglutarate + Ammonia + NADH + H+ (R00243, EC 1.4.1.2, 1.4.1.3). Catalysed by glutamate dehydrogenase: WCV66_13250, WCV66_22835; glutamate dehydrogenase (NAD(P)+): WCV66_01340, WCV66_07085.
L-Glutamate <=> Ammonia. L-Glutamate + NADP+ + H2O <=> 2-Oxoglutarate + Ammonia + NADPH + H+ (R00248, EC 1.4.1.13, 1.4.1.3, 1.4.1.4). Catalysed by glutamate dehydrogenase (NAD(P)+): WCV66_01340, WCV66_07085; glutamate dehydrogenase (NADP+): gdhA (WCV66_15835); glutamate synthase (NADPH) large chain: gltB (WCV66_14455); glutamate synthase (NADPH) small chain: gltD (WCV66_14460).
L-Glutamine => L-Glutamate. 2 L-Glutamate + NADP+ <=> L-Glutamine + 2-Oxoglutarate + NADPH + H+ (R00114, EC 1.4.1.13). Catalysed by glutamate synthase (NADPH) large chain: gltB; glutamate synthase (NADPH) small chain: gltD.
CO2 => HCO3-. HCO3- + H+ <=> CO2 + H2O (R10092, EC 4.2.1.1). Catalysed by carbonic anhydrase: WCV66_10020; carbonic anhydrase: WCV66_16360.
2-Nitropropane => Nitrite. Ethylnitronate + Oxygen + Reduced FMN <=> Acetaldehyde + Nitrite + FMN + H2O (R00025, EC 1.13.12.16). Catalysed by nitronate monooxygenase: WCV66_08445.

[Other genes on the map]
WCV66_04155: nitrate/nitrite transporter [K02575]
WCV66_14945: MFS transporter [K02575]
WCV66_24330: nitrate/nitrite transporter [K02575]

[Modules complete in this genome]
Assimilatory nitrate reduction, nitrate => ammonia (M00531)
